Trehalose biosynthesis in Vreelandella songnenensis

Class: Glycan biosynthesis. Proteins placed by automatic annotation (unreviewed entries).

Other members. Genes: B0H98_101717 (A0A2T0V955)
